Styrene degradation - Micromonospora robiginosa
KEGG pathway mfeu00643
Organism: Micromonospora robiginosa (Prokaryotes > Bacteria > Actinomycetota > Micromonospora)
Genes are placed on KEGG's reference pathway by orthology. The organism may not use every step.
Class: Metabolism > Xenobiotics biodegradation and metabolism

Reactions
  Homogentisate => 4-Maleylacetoacetate. Homogentisate + Oxygen <=> 4-Maleylacetoacetate (R02519, EC 1.13.11.5). Catalysed by homogentisate 1,2-dioxygenase: H1D33_05135.
  4-Fumarylacetoacetate => Fumarate + Acetoacetate. Acetoacetate + Fumarate <=> 4-Fumarylacetoacetate + H2O (R01364, EC 3.7.1.2). Catalysed by fumarylacetoacetase: fahA (H1D33_05125).
  Acrylamide => Acrylic acid. Acrylic acid + Ammonia <=> Acrylamide + H2O (R05551, EC 3.5.1.4). Catalysed by amidase: H1D33_00345, H1D33_11240.
  2-Phenylacetamide => Phenylacetic acid. 2-Phenylacetamide + H2O <=> Phenylacetic acid + Ammonia (R02540, EC 3.5.1.4). Catalysed by amidase: H1D33_00345, H1D33_11240.
